Urate degradation in Pleurotus ostreatus

Class: Purine metabolism. Proteins placed by automatic annotation (unreviewed entries).

Sub-pathway: (S)-allantoin from urate
Step 1 of 3: factor independent urate hydroxylase (EC 1.7.3.3). Genes: PC9H_002619 (A0A8H7DMD3)
  urate + O2 + H2O = 5-hydroxyisourate + H2O2 [RHEA:21368]
